One subsystem of Psteckii (Penicillium-GEMs), a genome-scale metabolic model of Penicillium steckii: 3 reactions and 2 genes.
The model file names no subsystems; reactions are grouped by the subsystem or pathway that their identifiers have in BiGG, VMH, KEGG or MetaCyc, so a group may be only a fragment of its pathway.

- dithioholomycin + oxygen → holomycin + hydrogen peroxide in the CCO-CYTOSOL. no name ENZRXN-24028, encoded by PENSP13T00000001916.
- dithioholothin + oxygen → holothin + hydrogen peroxide in the CCO-CYTOSOL. no name ENZRXN-24029, encoded by PENSP13T00000001916.
- an L-cysteinyl-[HlmE non-ribosomal peptide synthetase] + an oxidized electron acceptor → a reduced electron acceptor + a (2E)-2-amino-3-sulfanylprop-2-enoyl-[HlmE non-ribosomal peptide synthetase] in the CCO-CYTOSOL. no name ENZRXN-24022, encoded by PENSP13T00000006568.

Subsystem: holomycin biosynthesis